# Vitamin B6 metabolism - Pseudomonas bubulae
KEGG pathway pbub00750
Organism: Pseudomonas bubulae (Prokaryotes > Bacteria > other Gammaproteobacteria > Pseudomonas)
Projected from a reference pathway through KEGG orthologs, so not all of it need apply to this organism.
Only part of this genome's gene assignments is listed here.
Class: Metabolism > Metabolism of cofactors and vitamins

Pyridoxal phosphate biosynthesis, erythrose-4P => pyridoxal-P (module M00124, complete in this genome)
Step 1: D-Erythrose 4-phosphate <=> 4-Phospho-D-erythronate. D-Erythrose 4-phosphate + NAD+ + H2O <=> 4-Phospho-D-erythronate + NADH + H+ (R01825, EC 1.2.1.72). Catalysed by D-erythrose 4-phosphate dehydrogenase: epd (V6B39_05860).
Step 2: 4-Phospho-D-erythronate <=> 2-Oxo-3-hydroxy-4-phosphobutanoate. 4-Phospho-D-erythronate + NAD+ <=> 2-Oxo-3-hydroxy-4-phosphobutanoate + NADH + H+ (R04210, EC 1.1.1.290). Catalysed by erythronate-4-phosphate dehydrogenase: pdxB (V6B39_12380).
Step 3: 2-Oxo-3-hydroxy-4-phosphobutanoate <=> O-Phospho-4-hydroxy-L-threonine. O-Phospho-4-hydroxy-L-threonine + 2-Oxoglutarate <=> 2-Oxo-3-hydroxy-4-phosphobutanoate + L-Glutamate (R05085, EC 2.6.1.52). Catalysed by phosphoserine aminotransferase: serC (V6B39_12050).
Step 4: O-Phospho-4-hydroxy-L-threonine => 2-Amino-3-oxo-4-phosphonooxybutyrate. O-Phospho-4-hydroxy-L-threonine + NAD+ <=> 2-Amino-3-oxo-4-phosphonooxybutyrate + NADH + H+ (R05681, EC 1.1.1.262). Catalysed by 4-hydroxythreonine-4-phosphate dehydrogenase: pdxA (V6B39_06145).
Step 5: 2-Amino-3-oxo-4-phosphonooxybutyrate => 3-Amino-2-oxopropyl phosphate. 2-Amino-3-oxo-4-phosphonooxybutyrate <=> 3-Amino-2-oxopropyl phosphate + CO2 (R07406, EC 1.1.1.262). Catalysed by 4-hydroxythreonine-4-phosphate dehydrogenase: pdxA.
Step 6: 3-Amino-2-oxopropyl phosphate => Pyridoxine phosphate. 3-Amino-2-oxopropyl phosphate + 1-Deoxy-D-xylulose 5-phosphate <=> Pyridoxine phosphate + Orthophosphate + 2 H2O (R05838, EC 2.6.99.2). Catalysed by pyridoxine 5-phosphate synthase: pdxJ (V6B39_22355).
Step 7: Pyridoxine phosphate => Pyridoxal phosphate. Pyridoxine phosphate + Oxygen <=> Hydrogen peroxide + Pyridoxal phosphate (R00278, EC 1.4.3.5). Catalysed by pyridoxamine 5'-phosphate oxidase: pdxH (V6B39_09365).

Further reactions
- O-Phospho-4-hydroxy-L-threonine => 4-Hydroxy-L-threonine. O-Phospho-4-hydroxy-L-threonine + H2O <=> 4-Hydroxy-L-threonine + Orthophosphate (R05086, EC 4.2.3.1). Catalysed by threonine synthase: thrC (V6B39_22235).
- Pyridoxal => Pyridoxal phosphate. ATP + Pyridoxal <=> ADP + Pyridoxal phosphate (R00174, EC 2.7.1.35). Catalysed by pyridoxine kinase: pdxY (V6B39_03760).
- Pyridoxine <=> Pyridoxal. Pyridoxine + Oxygen <=> Pyridoxal + Hydrogen peroxide (R01711, EC 1.4.3.5). Catalysed by pyridoxamine 5'-phosphate oxidase: pdxH.
- Pyridoxine => Pyridoxine phosphate. ATP + Pyridoxine <=> ADP + Pyridoxine phosphate (R01909, EC 2.7.1.35). Catalysed by pyridoxine kinase: pdxY.
- Pyridoxamine phosphate => Pyridoxal phosphate. Pyridoxamine phosphate + H2O + Oxygen <=> Pyridoxal phosphate + Ammonia + Hydrogen peroxide (R00277, EC 1.4.3.5). Catalysed by pyridoxamine 5'-phosphate oxidase: pdxH.
- Pyridoxamine <=> Pyridoxal. Pyridoxamine + H2O + Oxygen <=> Pyridoxal + Ammonia + Hydrogen peroxide (R01710, EC 1.4.3.5). Catalysed by pyridoxamine 5'-phosphate oxidase: pdxH.
- Pyridoxamine => Pyridoxamine phosphate. ATP + Pyridoxamine <=> ADP + Pyridoxamine phosphate (R02493, EC 2.7.1.35). Catalysed by pyridoxine kinase: pdxY.

Modules complete in this genome
- Pyridoxal phosphate biosynthesis, erythrose-4P => pyridoxal-P (M00124)
